A KEGG organism pathway
Organism: Desulfobulbus oralis (Prokaryotes > Bacteria > Thermodesulfobacteriota > Desulfobulbus)
Genes are placed on KEGG's reference pathway by orthology. The organism may not use every step.

## Reactions
- Phenylacetic acid => Phenylacetyl-CoA. ATP + Phenylacetic acid + CoA <=> AMP + Diphosphate + Phenylacetyl-CoA (R02539, EC 6.2.1.30). Catalysed by phenylacetate-CoA ligase: CAY53_10370, CAY53_04295.
- Phenylpyruvate <=> L-Phenylalanine. L-Phenylalanine + 2-Oxoglutarate <=> Phenylpyruvate + L-Glutamate (R00694, EC 2.6.1.1, 2.6.1.9). Catalysed by aspartate aminotransferase: CAY53_07740; histidinol-phosphate aminotransferase: CAY53_04090; aspartate aminotransferase: CAY53_09345.

Name of this pathway: Phenylalanine metabolism - Desulfobulbus oralis
KEGG pathway deo00360
Class: Metabolism > Amino acid metabolism
